Siroheme biosynthesis in Metallosphaera yellowstonensis MK1

Class: Porphyrin-containing compound metabolism. Proteins placed by automatic annotation (unreviewed entries).

Sub-pathway: sirohydrochlorin from precorrin-2
Step 1 of 1: precorrin-2 dehydrogenase (EC 1.3.1.76). Genes: MetMK1DRAFT_00020620 (H2C685)
  precorrin-2 + NAD(+) = sirohydrochlorin + NADH + 2 H(+) [RHEA:15613]
